Organism: Homo sapiens
Evidence: text mining, prediction, high-throughput screens or automatic expansion of pathway diagrams; not curated as such by hand

Text-mined or predicted regulation:
Transcription factors without a cited paper, each regulates transcription of [this gene product]: ESR1, FOS, GATA3, HNF4A, TFAP2C [PAZAR, DoRothEA confidence D]; STAT2 [ARACNe-GTEx, KEGG, DoRothEA confidence D]; ZNF274 [ARACNe-GTEx, ReMap, DoRothEA confidence C]

Intercellular roles and location: intracellular

Target: ZNF841
Identifier: Q6ZN19
Protein name: Zinc finger protein 841